AMP biosynthesis via de novo pathway in Streptomyces tubercidicus

Class: Purine metabolism. Proteins placed by automatic annotation (unreviewed entries).

Sub-pathway: AMP from IMP
Step 1 of 2: adenylosuccinate synthase (EC 6.3.4.4). Genes: purA (Stube_35510, A0A640URZ7)
  IMP + L-aspartate + GTP = N(6)-(1,2-dicarboxyethyl)-AMP + GDP + phosphate + 2 H(+) [RHEA:15753]
Step 2 of 2: adenylosuccinate lyase (EC 4.3.2.2). Genes: Stube_00850 (A0A640UJC3)
  (2S)-2-[5-amino-1-(5-phospho-beta-D-ribosyl)imidazole-4-carboxamido]succinate = 5-amino-1-(5-phospho-beta-D-ribosyl)imidazole-4-carboxamide + fumarate [RHEA:23920]
  N(6)-(1,2-dicarboxyethyl)-AMP = fumarate + AMP [RHEA:16853]
